Organism: Marininema halotolerans. Proteins placed by automatic annotation (unreviewed entries).

Sub-pathway: prephenate from chorismate
Step 1 of 1: chorismate mutase (EC 5.4.99.5). Genes: SAMN05444972_11242 (A0A1I6TZ85)
  chorismate = prephenate [RHEA:13897]

Pathway: prephenate biosynthesis (metabolic intermediate biosynthesis) in Marininema halotolerans.
